Organism: Legionella worsleiensis. Proteins placed by automatic annotation (unreviewed entries).

Sub-pathway: L-proline from L-glutamate 5-semialdehyde
Step 1 of 1: pyrroline-5-carboxylate reductase (EC 1.5.1.2). Genes: proC (Lwor_0806, A0A0W1AJ44)
  L-proline + NAD(+) = (S)-1-pyrroline-5-carboxylate + NADH + 2 H(+) [RHEA:14105]
  L-proline + NADP(+) = (S)-1-pyrroline-5-carboxylate + NADPH + 2 H(+) [RHEA:14109]

Pathway: L-proline biosynthesis (amino-acid biosynthesis) in Legionella worsleiensis.
